MapMan bin: RNA processing > RNA 3'-end processing > mRNA polyadenylation > Cleavage and Polyadenylation Specificity Factor (CPSF) complex > nuclease component CPSF73-I
Species: Helianthus annuus
Database: MapMan bin assignment (PLAZA 5.0)
Identifier: 16.3.1.2.3
Parent bin: RNA processing > RNA 3'-end processing > mRNA polyadenylation > Cleavage and Polyadenylation Specificity Factor (CPSF) complex

Genes assigned to this bin (1):
- HanXRQChr17g0559661
